A KEGG organism pathway
Organism: Brachypodium distachyon (stiff brome) (Eukaryotes > Plants > Monocots > Grass family)
Derived from the reference map by orthology, which does not show that the pathway is active here.

[Genes]
- 100837760: ABC transporter B family member 28 isoform X1 [K05657]
- 100821643: ABC transporter B family member 6 [K05658; EC 7.6.2.2]
- 100821986: ABC transporter B family member 15 [K05658; EC 7.6.2.2]
- 100822130: ABC transporter B family member 4 isoform X2 [K05658; EC 7.6.2.2]
- 100825283: ABC transporter B family member 5 [K05658; EC 7.6.2.2]
- 100827033: ABC transporter B family member 19 [K05658; EC 7.6.2.2]
- 100827120: ABC transporter B family member 19 [K05658; EC 7.6.2.2]
- 100827568: ABC transporter B family member 4 [K05658; EC 7.6.2.2]
- 100828800: ABC transporter B family member 11 isoform X1 [K05658; EC 7.6.2.2]
- 100829297: ABC transporter B family member 11 isoform X1 [K05658; EC 7.6.2.2]
- 100829597: ABC transporter B family member 4 isoform X1 [K05658; EC 7.6.2.2]
- 100830015: putative ABC transporter B family member 8 isoform X2 [K05658; EC 7.6.2.2]
- 100831251: ABC transporter B family member 1 [K05658; EC 7.6.2.2]
- 100832253: ABC transporter B family member 2 [K05658; EC 7.6.2.2]
- 100833400: ABC transporter B family member 14 [K05658; EC 7.6.2.2]
- 100833702: ABC transporter B family member 14 [K05658; EC 7.6.2.2]
- 100835625: ABC transporter B family member 11 isoform X2 [K05658; EC 7.6.2.2]
- 100835932: ABC transporter B family member 5 isoform X1 [K05658; EC 7.6.2.2]
- 100841731: ABC transporter B family member 9 isoform X2 [K05658; EC 7.6.2.2]
- 100842033: ABC transporter B family member 4 isoform X1 [K05658; EC 7.6.2.2]
- 100842644: ABC transporter B family member 4 isoform X2 [K05658; EC 7.6.2.2]
- 100842952: ABC transporter B family member 4 [K05658; EC 7.6.2.2]
- 100843472: putative multidrug resistance protein [K05658; EC 7.6.2.2]
- 100843547: ABC transporter B family member 20 [K05658; EC 7.6.2.2]
- 100845448: ABC transporter B family member 19 [K05658; EC 7.6.2.2]
- 100846911: ABC transporter B family member 21 [K05658; EC 7.6.2.2]
- 104583106: ABC transporter B family member 5 [K05658; EC 7.6.2.2]
- 100825467: ABC transporter B family member 25, mitochondrial [K05662]
- 100830969: ABC transporter B family member 25, mitochondrial [K05662]
- 100823223: ABC transporter C family member 13 isoform X1 [K05674]
- 100823561: ABC transporter D family member 1 [K25819; EC 7.6.2.4]
- 100828676: ABC transporter D family member 1 [K25819; EC 7.6.2.4]
- 100829414: ABC transporter G family member 14 [K05681]
- 100830697: ABC transporter G family member 22 [K05681]
- 100831606: ABC transporter G family member 11 [K05681]
- 100832356: ABC transporter G family member 11 [K05681]
- 100833935: ABC transporter G family member 25 [K05681]
- 100834145: ABC transporter G family member 11 [K05681]
- 100834790: ABC transporter G family member 7 [K05681]
- 100834899: ABC transporter G family member 6 [K05681]
- 100836009: ABC transporter G family member 26 isoform X1 [K05681]
- 100838288: ABC transporter G family member 23 [K05681]
- 100840270: ABC transporter G family member 5 [K05681]
- 100841331: ABC transporter G family member 12 [K05681]
- 100844051: ABC transporter G family member 4 [K05681]
- 100844207: ABC transporter G family member 5 [K05681]
- 100844765: ABC transporter G family member 10 [K05681]
- 100846441: ABC transporter G family member 17 [K05681]
- 100823692: ABC transporter G family member 44 [K08711]
- 100826774: ABC transporter G family member 45 [K08711]
- 100826869: LOW QUALITY PROTEIN: ABC transporter G family member 39 [K08711]
- 100831537: ABC transporter G family member 38 [K08711]
- 100831680: ABC transporter G family member 41 isoform X1 [K08711]
- 100836389: ABC transporter G family member 48 isoform X2 [K08711]
- 100837169: ABC transporter G family member 32 [K08711]
- 100837877: ABC transporter G family member 31 [K08711]
- 100839738: ABC transporter G family member 53 [K08711]
- 100844884: ABC transporter G family member 36 [K08711]
- 100844959: ABC transporter G family member 43 [K08711]
- 100845493: ABC transporter G family member 37 [K08711]
- 100845856: ABC transporter G family member 51 isoform X1 [K08711]
- 100846792: ABC transporter G family member 42 [K08711]

The pathway described above: ABC transporters - Brachypodium distachyon (stiff brome)
KEGG pathway bdi02010
Class: Environmental Information Processing > Membrane transport
